Organism: Fusarium pseudograminearum CS3096. Proteins placed by automatic annotation (unreviewed entries).

Sub-pathway: all-trans-phytoene from geranylgeranyl diphosphate
Step 1 of 1: 15-cis-phytoene synthase (EC 2.5.1.32); lycopene beta-cyclase (EC 5.5.1.19). Genes: FPSE_02160 (K3VQA9)
  2 (2E,6E,10E)-geranylgeranyl diphosphate = 15-cis-phytoene + 2 diphosphate [RHEA:34475]
  gamma-carotene = all-trans-beta-carotene [RHEA:32239]
  all-trans-lycopene = gamma-carotene [RHEA:32219]

Pathway: phytoene biosynthesis (carotenoid biosynthesis) in Fusarium pseudograminearum CS3096.
